phaeogem Chordaria linearis: sciadonate biosynthesis
Organism: Chordaria linearis
4 reactions and 14 genes.

- malonyl-CoA + linoleoyl-CoA + H+ => (11Z,14Z)-3-oxoicosadienoyl-CoA + CO2 + coenzyme A in the cytosol. RXN-16094, encoded by (C_linearis_contig14_2876_1) or (C_linearis_contig19_4574_1) or (C_linearis_contig2_4945_1) or (C_linearis_contig63_13652_1) or (C_linearis_contig27_6813_1) or (C_linearis_contig63_13599_1) or (C_linearis_contig7_14394_1).
- (11Z,14Z)-3-oxoicosadienoyl-CoA + NADPH + H+ => (3R,11Z,14Z)-3-hydroxyicosadienoyl-CoA + NADP+ in the cytosol. RXN-16095, encoded by (C_linearis_contig5_11580_1) or (C_linearis_contig15_3313_1) or (C_linearis_contig26_6578_1).
- (3R,11Z,14Z)-3-hydroxyicosadienoyl-CoA => (2E,11Z,14Z)-icosatrienoyl-CoA + H2O in the cytosol. RXN-16096, encoded by (C_linearis_contig73_14936_1) or (C_linearis_contig36_9181_1).
- (2E,11Z,14Z)-icosatrienoyl-CoA + NADPH + H+ => (11Z,14Z)-icosadienoyl-CoA + NADP+ in the cytosol. RXN-16097, encoded by (C_linearis_contig15_3284_1) or (C_linearis_contig37_9298_1).